One subsystem of AGORA2 Erysipelatoclostridium ramosum ERR171271, a genome-scale metabolic model of Erysipelatoclostridium ramosum ERR171271, version 2.01: 7 reactions and 4 genes.

- D-Erythrose 4-phosphate + H2O + NAD+ <=> 4-Phospho-D-erythronate + 2 H+ + NADH in the cytosol. Erythrose 4-phosphate dehydrogenase (EC 1.2.1.72), encoded by ERR171271.contigs.RAST.CDS.1136.
- Glyceraldehyde 3-phosphate + L-glutamine + D-ribulose 5-phosphate(2-) => L-glutamate + 3 H2O + H+ + phosphate + Pyridoxal 5-phosphate in the cytosol. Pyridoxine biosynthesis glutamine amidotransferase (EC 2.4.2.-), no gene assigned.
- L-glutamate + 2-Oxo-3-hydroxy-4-phosphobutanoate <=> 2-Oxoglutarate + O-Phospho-4-hydroxy-L-threonine in the cytosol. O-Phospho-4-hydroxy-L-threonine:2-oxoglutarate aminotransferase (EC 2.6.1.52), encoded by ERR171271.contigs.RAST.CDS.3630.
- H2O + O-Phospho-4-hydroxy-L-threonine => 4-Hydroxy-L-threonine + phosphate in the cytosol. 4-Hydroxy-L-threonine synthase (EC 4.2.3.1), encoded by ERR171271.contigs.RAST.CDS.2874.
- ATP + Pyridoxamine => ADP + H+ + Pyridoxamine 5-phosphate in the cytosol. Pyridoxamine Kinase (EC 2.7.1.35), encoded by ERR171271.contigs.RAST.CDS.2602.
- ATP + Pyridoxal => ADP + H+ + Pyridoxal 5-phosphate in the cytosol. Pyridoxal Kinase (EC 2.7.1.35), encoded by ERR171271.contigs.RAST.CDS.2602.
- ATP + Pyridoxine => ADP + H+ + Pyridoxine 5-phosphate in the cytosol. Pyridoxine Kinase (EC 2.7.1.35), encoded by ERR171271.contigs.RAST.CDS.2602.

Genes: ERR171271.contigs.RAST.CDS.2874, ERR171271.contigs.RAST.CDS.1136, ERR171271.contigs.RAST.CDS.3630, ERR171271.contigs.RAST.CDS.2602

Subsystem: Vitamin B6 metabolism